Streptomycin biosynthesis in unclassified Opitutae (metagenomic species pangenome msp_0465)
Subsystem of Gut microbiome atlas model msp_0465, a genome-scale metabolic model of unclassified Opitutae (metagenomic species pangenome msp_0465). It holds 6 reactions.
The model file names no subsystems; reactions are grouped by the subsystem or pathway that their identifiers have in BiGG, VMH, KEGG or MetaCyc, so a group may be only a fragment of its pathway.

1. ATP:D-glucose 6-phosphotransferase, EC 2.7.1.1, 2.7.1.2
   ATP + D-Glucose -> ADP + D-glucose-6-phosphate  (cytosol)

2. myo-Inositol:NAD+ 2-oxidoreductase, EC 1.1.1.18
   NADH + H+ + 2-Inosose -> NAD + L-Inositol  (cytosol)

3. 1D-myo-Inositol 3-phosphate phosphahydrolase, EC 3.1.3.25
   H2O + Inositol 3-phosphate -> Phosphate + H+ + L-Inositol  (cytosol)

4. dTTP:alpha-D-glucose-1-phosphate thymidylyltransferase, EC 2.7.7.24, 2.7.7.33
   Glucose-1-phosphate + TTP <-> PPi + dTDPglucose  (cytosol)

5. dTDPglucose 4,6-hydro-lyase, EC 4.2.1.46
   dTDPglucose -> H2O + dTDP-4-oxo-6-deoxy-D-glucose  (cytosol)

6. dTDP-6-deoxy-L-mannose:NADP+ 4-oxidoreductase, EC 1.1.1.133
   NADPH + H+ + dTDP-4-oxo-L-rhamnose -> NADP + dTDP-rhamnose  (cytosol)